MapMan bin: Enzyme classification > EC_1 oxidoreductases > EC_1.2 oxidoreductase acting on aldehyde or oxo group of donor
Species: Phyllostachys edulis
Database: MapMan bin assignment (PLAZA 5.0)
Identifier: 50.1.2
Parent bin: Enzyme classification > EC_1 oxidoreductases

Genes assigned to this bin (14):
PH02Gene35506, PH02Gene29326, PH02Gene29790, PH02Gene16239, PH02Gene04482, PH02Gene29324, PH02Gene08933, PH02Gene48243, PH02Gene45592, PH02Gene32530, PH02Gene16240, PH02Gene09108, PH02Gene30836, PH02Gene28516
